# Carbohydrate metabolism > nucleotide sugar biosynthesis > GDP-D-mannose biosynthesis > GDP-D-mannose pyrophosphorylase (VTC1)

Organism: Tripterygium wilfordii
Source: MapMan bin assignment (PLAZA 5.0)

Genes assigned to this bin (3):
- TWI74G0364
- TWI38G0414
- TWI15G1081

Identifier: 3.13.1.1
Parent bin: Carbohydrate metabolism > nucleotide sugar biosynthesis > GDP-D-mannose biosynthesis
